A KEGG organism pathway
Organism: Methylosinus trichosporium (Prokaryotes > Bacteria > Alphaproteobacteria > Methylosinus)
The steps and any description are KEGG's general ones. This genome's genes are matched to them by orthology.

Genes
* CQW49_01525: peptidase M15 [K08641; EC 3.4.13.22]
* CQW49_11255: D-alanine--D-alanine ligase [K01921; EC 6.3.2.4]
* alr (CQW49_10790): alanine racemase [K01775; EC 5.1.1.1]
* CQW49_11210: UDP-N-acetylmuramoylalanyl-D-glutamyl-2,6-diaminopimelate--D-alanyl-D-alanine ligase [K01929; EC 6.3.2.10]
* CQW49_11215: phospho-N-acetylmuramoyl-pentapeptide-transferase [K01000; EC 2.7.8.13]
* murG (CQW49_11230): undecaprenyldiphospho-muramoylpentapeptide beta-N-acetylglucosaminyltransferase [K02563; EC 2.4.1.227]

The pathway described above: Vancomycin resistance - Methylosinus trichosporium
KEGG pathway mtw01502
Class: Human Diseases > Drug resistance: antimicrobial
